Signaling Pathways

Organism: Plasmodium falciparum
Source: Reactome R-PFA-162582

Inferred computationally, by protein orthology, from the curated human pathway; names of forms and residue numbers follow that pathway's proteins.

Sub-pathways:
- Intracellular signaling by second messengers
- Signaling by TGFB family members
- Signaling by Nuclear Receptors
- Death Receptor Signaling
- Signaling by GPCR
- Signaling by Non-Receptor Tyrosine Kinases
- MAPK family signaling cascades
- Signaling by Receptor Tyrosine Kinases
- Signaling by Rho GTPases, Miro GTPases and RHOBTB3
- Signaling by Hedgehog
- Signaling by WNT

References, PMID: 18043707, 15450248, 16939974, 19379690, 17496910, 19935667, 21781017, 17084981, 11742412, 19458711, 17604717, 19648010, 19762341, 15863030, 19536106, 21252999, 15520807, 18483217, 16260143, 19619488

Participating genes (sub-pathways included) (102): 14-3-3I, A0A143ZY16, C6KST3, CDPK1, CDPK2, CDPK3, CDPK4, O77396, PDEalpha, PDEbeta, PDEdelta, PDEgamma, PF3D7_0106100, PF3D7_0201800, PF3D7_0205900, PF3D7_0211700, PF3D7_0213100, PF3D7_0312300, PF3D7_0319100, PF3D7_0403800, PF3D7_0406100, PF3D7_0413600, PF3D7_0416500, PF3D7_0501100.1, PF3D7_0515300, PF3D7_0519200, PF3D7_0521300, PF3D7_0623800, PF3D7_0626100, PF3D7_0629800, PF3D7_0630100, PF3D7_0707700, PF3D7_0721900, PF3D7_0724000, PF3D7_0724800, PF3D7_0728700, PF3D7_0805000, PF3D7_0806800, PF3D7_0823000, PF3D7_0912900, PF3D7_0926000, PF3D7_0926300, PF3D7_0930500, PF3D7_0934500, PF3D7_0934800, PF3D7_1008400, PF3D7_1017900, PF3D7_1030500, PF3D7_1104900, PF3D7_1120400, PF3D7_1121900, PF3D7_1129200, PF3D7_1130400, PF3D7_1140100, PF3D7_1147500, PF3D7_1203900, PF3D7_1208800, PF3D7_1211800, PF3D7_1242600, PF3D7_1248900, PF3D7_1306400, PF3D7_1306600, PF3D7_1311500, PF3D7_1313000, PF3D7_1323200, PF3D7_1341900, PF3D7_1349300, PF3D7_1352600, PF3D7_1354400, PF3D7_1355500, PF3D7_1368100, PF3D7_1402300, PF3D7_1414000, PF3D7_1441300, PF3D7_1455400, PF3D7_1464700, PF3D7_1466300, PF3D7_1471400, PIP5K, PKG, Q7K6A9, Q7KQK0, Q7KQK1, Q7KQK7, Q8I0U7, Q8I261, Q8I2E1, Q8I6T3, Q8IAR3, Q8IBI3, Q8ID50, Q8IDG2, Q8IDG3, Q8IDQ2, Q8IID5, Q8IJT1, Q8IK90, Q8IKC9, SUB1, SUB2, pTKL, vapA